A KEGG organism pathway
Organism: Acetobacter ascendens (Prokaryotes > Bacteria > Alphaproteobacteria > Acetobacter)
The steps and any description are KEGG's general ones. This genome's genes are matched to them by orthology.

## Reaction sequence 1 (genes listed for only part of it)
Step 1: Tetrahydrofolate <=> 5,10-Methylenetetrahydrofolate. 5,10-Methylenetetrahydrofolate + Glycine + H2O <=> Tetrahydrofolate + L-Serine (R00945, EC 2.1.2.1). Catalysed by glycine hydroxymethyltransferase: glyA (A4S02_07820).
Step 2: 5,10-Methylenetetrahydrofolate <=> 5,10-Methenyltetrahydrofolate. 5,10-Methylenetetrahydrofolate + NADP+ <=> 5,10-Methenyltetrahydrofolate + NADPH (R01220, EC 1.5.1.5). Catalysed by methylenetetrahydrofolate dehydrogenase (NADP+) / methenyltetrahydrofolate cyclohydrolase: A4S02_11415.
Step 3: 5,10-Methenyltetrahydrofolate <=> 10-Formyltetrahydrofolate. 5,10-Methenyltetrahydrofolate + H2O <=> 10-Formyltetrahydrofolate + H+ (R01655, EC 3.5.4.9). Catalysed by methylenetetrahydrofolate dehydrogenase (NADP+) / methenyltetrahydrofolate cyclohydrolase: A4S02_11415.
Step 4: 10-Formyltetrahydrofolate <=> Tetrahydrofolate. Reaction R00943. No gene is listed for this step.

## Reaction sequence 2 (genes listed for only part of it)
Step 1: L-Methionine => S-Adenosyl-L-methionine. Orthophosphate + Diphosphate + S-Adenosyl-L-methionine <=> ATP + L-Methionine + H2O (R00177, EC 2.5.1.6). Catalysed by S-adenosylmethionine synthetase: A4S02_11120.
Step 2: S-Adenosyl-L-methionine => S-Adenosyl-L-homocysteine. Reaction R04858. No gene is listed for this step.
Step 3: S-Adenosyl-L-homocysteine => L-Homocysteine. S-Adenosyl-L-homocysteine + H2O <=> Adenosine + L-Homocysteine (R00192, EC 3.13.2.1). Catalysed by adenosylhomocysteinase: A4S02_01895.
Step 4: L-Serine + L-Homocysteine => L-Cystathionine. Reaction R01290. No gene is listed for this step.

## Further reactions
* 5-Methyltetrahydrofolate <=> Tetrahydrofolate. 5-Methyltetrahydrofolate + L-Homocysteine <=> Tetrahydrofolate + L-Methionine (R00946, EC 2.1.1.13). Catalysed by 5-methyltetrahydrofolate--homocysteine methyltransferase: A4S02_13600.
* Tetrahydrofolate <=> 5,10-Methylenetetrahydrofolate. [Protein]-S8-aminomethyldihydrolipoyllysine + Tetrahydrofolate <=> Dihydrolipoylprotein + 5,10-Methylenetetrahydrofolate + Ammonia (R04125, EC 2.1.2.10). Catalysed by glycine cleavage system T protein (aminomethyltransferase): gcvT (A4S02_13725).
* 5,10-Methylenetetrahydrofolate <=> Tetrahydrofolate. 5,10-Methylenetetrahydrofolate + dUMP + NADPH + H+ <=> Tetrahydrofolate + dTMP + NADP+ (R06613, EC 2.1.1.148). Catalysed by thymidylate synthase (FAD): A4S02_13395.
* 5,10-Methenyltetrahydrofolate => Folinic acid. Folinic acid <=> 5,10-Methenyltetrahydrofolate + H2O (R02300, EC 2.1.2.10). Catalysed by glycine cleavage system T protein (aminomethyltransferase): gcvT.
* Folinic acid => 5,10-Methenyltetrahydrofolate. ATP + Folinic acid + H+ <=> ADP + Orthophosphate + 5,10-Methenyltetrahydrofolate (R02301, EC 6.3.3.2). Catalysed by 5-formyltetrahydrofolate cyclo-ligase: A4S02_11260.
* 5,10-Methenyltetrahydrofolate => Tetrahydrofolate. 5'-Phosphoribosylglycinamide + 5,10-Methenyltetrahydrofolate + H2O <=> 5'-Phosphoribosyl-N-formylglycinamide + Tetrahydrofolate (R04326, EC 2.1.2.2). Catalysed by phosphoribosylglycinamide formyltransferase 1: A4S02_02325.
* 10-Formyltetrahydrofolate => Tetrahydrofolate. 10-Formyltetrahydrofolate + H2O <=> Formate + Tetrahydrofolate (R00944, EC 3.5.1.10). Catalysed by formyltetrahydrofolate deformylase: A4S02_00835, A4S02_08575.
* 10-Formyltetrahydrofolate <=> Tetrahydrofolate. 10-Formyltetrahydrofolate + 5'-Phosphoribosylglycinamide <=> Tetrahydrofolate + 5'-Phosphoribosyl-N-formylglycinamide (R04325, EC 2.1.2.2). Catalysed by phosphoribosylglycinamide formyltransferase 1: A4S02_02325.
* 10-Formyltetrahydrofolate <=> Tetrahydrofolate. 10-Formyltetrahydrofolate + 1-(5'-Phosphoribosyl)-5-amino-4-imidazolecarboxamide <=> Tetrahydrofolate + 1-(5'-Phosphoribosyl)-5-formamido-4-imidazolecarboxamide (R04560, EC 2.1.2.3). Catalysed by phosphoribosylaminoimidazolecarboxamide formyltransferase / IMP cyclohydrolase: A4S02_11110.

## Other genes on the map
* A4S02_13735: glycine dehydrogenase (aminomethyl-transferring) [K00281; EC 1.4.4.2]
* A4S02_01880: dihydrolipoyl dehydrogenase [K00382; EC 1.8.1.4]
* A4S02_04045: dihydrolipoyl dehydrogenase [K00382; EC 1.8.1.4]
* A4S02_13730: glycine cleavage system protein H [K02437]

The pathway described above: One carbon pool by folate - Acetobacter ascendens
KEGG pathway aasc00670
Class: Metabolism > Metabolism of cofactors and vitamins

## Modules complete in this genome
* Glycine cleavage system (M00621)
